Kmt5a
Organism: Mus musculus (translated from human by orthology)
Modification: methylation

Substrates and sites (the sources may list a subunit or partner of the modifying enzyme):
1. Tp53: Lys383 [dbPTM; PMID 17707234, 20870725]